Organism: Rothia aeria F0474. Proteins placed by automatic annotation (unreviewed entries).

Member: UDP-glucose 4-epimerase (EC 5.1.3.2). Genes: galE (HMPREF1324_1523, I0UQ61)
  UDP-alpha-D-glucose = UDP-alpha-D-galactose [RHEA:22168]

Pathway: galactose metabolism (carbohydrate metabolism) in Rothia aeria F0474.
